One subsystem of EMBL GEMs Sulfurihydrogenibium azorense Az Fu1, a genome-scale metabolic model of Sulfurihydrogenibium azorense Az Fu1: 3 reactions and 1 gene.
The model file names no subsystems; reactions are grouped by the subsystem or pathway that their identifiers have in BiGG, VMH, KEGG or MetaCyc, so a group may be only a fragment of its pathway.

- NAD+ + Benzyl alcohol ⇌ H+ + NADH + Benzaldehyde in the cytosol. Benzyl alcohol dehydrogenase (EC 1.1.1.90), no gene assigned.
- H2O + NAD+ + Benzaldehyde → 2 H+ + NADH + Benzoate in the cytosol. Benzaldehyde dehydrogenase (EC 1.2.1.29), encoded by WP_012674904.1.
- H2O + NAD+ + 4-Hydroxybenzaldehyde → 4-Hydroxybenzoate + 2 H+ + NADH in the cytosol. VNDH 2 (EC 1.2.1.64), encoded by WP_012674904.1.

Subsystem: Aromatic Compound degradation